L-histidine biosynthesis in Polytolypa hystricis UAMH7299

Class: Amino-acid biosynthesis. Proteins placed by automatic annotation (unreviewed entries).

Sub-pathway: L-histidine from 5-phospho-alpha-D-ribose 1-diphosphate
Step 1 of 9: ATP phosphoribosyltransferase (EC 2.4.2.17). Genes: AJ80_00444 (A0A2B7YUZ4)
  1-(5-phospho-beta-D-ribosyl)-ATP + diphosphate = 5-phospho-alpha-D-ribose 1-diphosphate + ATP [RHEA:18473]
Step 3 of 9: phosphoribosyl-AMP cyclohydrolase (EC 3.5.4.19); phosphoribosyl-ATP diphosphatase (EC 3.6.1.31); histidinol dehydrogenase (EC 1.1.1.23). Genes: AJ80_00037 (A0A2B7Z5L9)
  1-(5-phospho-beta-D-ribosyl)-5'-AMP + H2O = 1-(5-phospho-beta-D-ribosyl)-5-[(5-phospho-beta-D-ribosylamino)methylideneamino]imidazole-4-carboxamide [RHEA:20049]
  1-(5-phospho-beta-D-ribosyl)-ATP + H2O = 1-(5-phospho-beta-D-ribosyl)-5'-AMP + diphosphate + H(+) [RHEA:22828]
  L-histidinol + 2 NAD(+) + H2O = L-histidine + 2 NADH + 3 H(+) [RHEA:20641]
Step 4 of 9: 1-(5-phosphoribosyl)-5-[(5-phosphoribosylamino)methylideneamino]imidazole-4-carboxamide isomerase (EC 5.3.1.16). Genes: AJ80_02538 (A0A2B7YRC1)
  1-(5-phospho-beta-D-ribosyl)-5-[(5-phospho-beta-D-ribosylamino)methylideneamino]imidazole-4-carboxamide = 5-[(5-phospho-1-deoxy-D-ribulos-1-ylimino)methylamino]-1-(5-phospho-beta-D-ribosyl)imidazole-4-carboxamide [RHEA:15469]
Step 5 of 9: imidazole glycerol-phosphate synthase (EC 4.3.2.10); glutaminase (EC 3.5.1.2). Genes: AJ80_07235 (A0A2B7XQH9)
  5-[(5-phospho-1-deoxy-D-ribulos-1-ylimino)methylamino]-1-(5-phospho-beta-D-ribosyl)imidazole-4-carboxamide + L-glutamine = D-erythro-1-(imidazol-4-yl)glycerol 3-phosphate + 5-amino-1-(5-phospho-beta-D-ribosyl)imidazole-4-carboxamide + L-glutamate + H(+) [RHEA:24793]
  L-glutamine + H2O = L-glutamate + NH4(+) [RHEA:15889]
Step 6 of 9: imidazoleglycerol-phosphate dehydratase (EC 4.2.1.19). Genes: AJ80_09721 (A0A2B7WKV2)
  D-erythro-1-(imidazol-4-yl)glycerol 3-phosphate = 3-(imidazol-4-yl)-2-oxopropyl phosphate + H2O [RHEA:11040]
Step 8 of 9: histidinol-phosphatase (EC 3.1.3.15). Genes: AJ80_07512 (A0A2B7XNC1), AJ80_05691 (A0A2B7Y0S5)
  L-histidinol phosphate + H2O = L-histidinol + phosphate [RHEA:14465]
